One subsystem of EMBL GEMs Pantoea rwandensis ND04, a genome-scale metabolic model of Pantoea rwandensis ND04: 41 reactions and 28 genes.
The model file names no subsystems; reactions are grouped by the subsystem or pathway that their identifiers have in BiGG, VMH, KEGG or MetaCyc, so a group may be only a fragment of its pathway.

1. 1,4-alpha-D-glucan transport via diffusion (extracellular to periplasm) irreversible, EC 2.4.1.161
   1,4-alpha-D-glucan [extracellular space] -> 1,4-alpha-D-glucan [periplasm]
   Genes: WP_038644028.1

2. 3,4DHBZt2
   3,4-Dihydroxybenzoate [extracellular space] <-> 3,4-Dihydroxybenzoate [periplasm]

3. 4-Hydroxybenzoate transport (extracellular)
   4-Hydroxybenzoate [extracellular space] <-> 4-Hydroxybenzoate [periplasm]
   Genes: WP_038643920.1

4. Adenosine transport via diffusion (extracellular to periplasm)
   Adenosine [extracellular space] <-> Adenosine [periplasm]
   Genes: WP_034826809.1

5. Arsenate transporter (extracellular to periplasm)
   Arsenate [extracellular space] <-> Arsenate [periplasm]
   Genes: WP_038643920.1

6. Butanol transport via diffusion (extracellular to periplasm)
   Butanol [extracellular space] <-> Butanol [periplasm]
   Genes: WP_038643920.1

7. Catechol transport via diffusion  extracellular to periplasm
   Catechol [extracellular space] <-> Catechol [periplasm]

8. Chloramphenicol transport via TolC system
   Chloramphenicol [periplasm] + H+ [periplasm] -> H+ [cytosol] + Chloramphenicol [extracellular space]
   Genes: (WP_038644675.1 and WP_038645502.1 and WP_038648516.1) or (WP_038644675.1 and WP_038647056.1 and WP_038648516.1) or (WP_038644675.1 and WP_038648516.1 and WP_038648518.1)

9. Deoxyadenosine transport via diffusion (extracellular to periplasm)
   Deoxyadenosine [extracellular space] <-> Deoxyadenosine [periplasm]
   Genes: WP_034826809.1

10. Deoxycytidine transport via diffusion (extracellular to periplasm)
   Deoxycytidine [extracellular space] <-> Deoxycytidine [periplasm]
   Genes: WP_034826809.1

11. Fatty acid (dodecanoate) transport via facilitated irreversible diffusion (extracellular to periplasm)
   Dodecanoate (n-C12:0) [extracellular space] -> Dodecanoate (n-C12:0) [periplasm]
   Genes: WP_034825171.1

12. Doxorubicin transport via TolC system
   Doxorubicin [periplasm] + H+ [periplasm] -> H+ [cytosol] + Doxorubicin [extracellular space]
   Genes: (WP_038644675.1 and WP_038645502.1 and WP_038648516.1) or (WP_038644675.1 and WP_038647056.1 and WP_038648516.1) or (WP_038644675.1 and WP_038648516.1 and WP_038648518.1)

13. Deoxyuridine transport via diffusion (extracellular to periplasm)
   Deoxyuridine [extracellular space] <-> Deoxyuridine [periplasm]
   Genes: WP_034826809.1

14. Ferric 2,3-dihydroxybenzoylserine transport via ton system (extracellular)
   Ferric 2,3-dihydroxybenzoylserine [extracellular space] + H+ [periplasm] -> H+ [cytosol] + Ferric 2,3-dihydroxybenzoylserine [periplasm]
   Genes: (WP_034828432.1 and WP_038644712.1 and WP_038644877.1 and WP_038646663.1) or (WP_034828432.1 and WP_038644712.1 and WP_038646293.1 and WP_038646663.1) or (WP_034828432.1 and WP_038644712.1 and WP_038646663.1 and WP_038650142.1)

15. Fe-enterobactin transport via ton system (extracellular)
   Fe-enterobactin [extracellular space] + H+ [periplasm] -> H+ [cytosol] + Fe-enterobactin [periplasm]
   Genes: WP_034828432.1 and WP_038644712.1 and WP_038646663.1 and WP_038649431.1

16. Ferroxamine transport via ton system (extracellular)
   Ferroxamine [extracellular space] + H+ [periplasm] -> H+ [cytosol] + Ferroxamine [periplasm]
   Genes: (WP_034828432.1 and WP_038644712.1 and WP_038646663.1 and WP_038647496.1) or (WP_034828432.1 and WP_038644712.1 and WP_038646663.1 and WP_038647661.1) or (WP_034828432.1 and WP_038644712.1 and WP_038646663.1 and WP_038648974.1)

17. Fusidic acid transport via TolC system
   Fusidic acid [periplasm] + H+ [periplasm] -> H+ [cytosol] + Fusidic acid [extracellular space]
   Genes: (WP_038644675.1 and WP_038645502.1 and WP_038648516.1) or (WP_038644675.1 and WP_038647056.1 and WP_038648516.1) or (WP_038644675.1 and WP_038648516.1 and WP_038648518.1)

18. Guanine transport via diffusion (extracellular to periplasm)
   Guanine [extracellular space] <-> Guanine [periplasm]
   Genes: WP_034826809.1 or WP_038643920.1

19. Hexadecanoate transport via facilitated irreversible diffusion (extracellular to periplasm)
   Hexadecanoate (n-C16:0) [extracellular space] -> Hexadecanoate (n-C16:0) [periplasm]
   Genes: WP_034825171.1

20. Hexadecenoate transport via facilitated irreversible diffusion (extracellular to periplasm)
   Hexadecenoate (n-C16:1) [extracellular space] -> Hexadecenoate (n-C16:1) [periplasm]
   Genes: WP_034825171.1

21. 4-hydroxyphenylacetate transport via diffusion (extracellular to periplasm)
   4-Hydroxyphenylacetate [extracellular space] <-> 4-Hydroxyphenylacetate [periplasm]
   Genes: WP_038645790.1 or WP_038646775.1 or WP_038647207.1 or WP_038647791.1 or WP_038648652.1 or WP_038648755.1

22. Inosine transport via diffusion (extracellular to periplasm)
   Inosine [extracellular space] <-> Inosine [periplasm]
   Genes: WP_034826809.1

23. Maltohexaose transport via diffusion (extracellular to periplasm) irreversible
   Maltohexaose [extracellular space] -> Maltohexaose [periplasm]
   Genes: WP_038644028.1

24. MaltopentaoseMaltotriose transport via diffusion (extracellular to periplasm) irreversible
   Maltopentaose [extracellular space] -> Maltopentaose [periplasm]
   Genes: WP_038644028.1

25. MaltoseMaltotriose transport via diffusion (extracellular to periplasm) irreversible
   Maltose [extracellular space] -> Maltose [periplasm]
   Genes: WP_038644028.1

26. Maltotriose transport via diffusion (extracellular to periplasm) irreversible
   Maltotriose [extracellular space] -> Maltotriose [periplasm]
   Genes: WP_038644028.1

27. MaltotetraoseMaltotriose transport via diffusion (extracellular to periplasm) irreversible
   Maltotetraose [extracellular space] -> Maltotetraose [periplasm]
   Genes: WP_038644028.1

28. Minocycline transport via TolC system
   H+ [periplasm] + Minocycline [periplasm] -> H+ [cytosol] + Minocycline [extracellular space]
   Genes: (WP_038644675.1 and WP_038645502.1 and WP_038648516.1) or (WP_038644675.1 and WP_038647056.1 and WP_038648516.1) or (WP_038644675.1 and WP_038648516.1 and WP_038648518.1)

29. Octadecanoate transport via facilitated irreversible diffusion (extracellular to periplasm)
   Octadecanoate (n-C18:0) [extracellular space] -> Octadecanoate (n-C18:0) [periplasm]
   Genes: WP_034825171.1

30. Octadecenoate (n-C18:1) transport via facilitated irreversible diffusion (extracellular to periplasm)
   Octadecenoate (n-C18:1) [extracellular space] -> Octadecenoate (n-C18:1) [periplasm]
   Genes: WP_034825171.1

31. Oxalate:Formate antiporter (extracellular to periplasm)
   Oxalate [extracellular space] <-> Oxalate [periplasm]
   Genes: WP_038643920.1

32. Salmochelin S4 Fe III transport via ton system extracellular
   H+ [periplasm] + Salmochelin-S4-Fe-III [extracellular space] -> H+ [cytosol] + Salmochelin-S4-Fe-III [periplasm]
   Genes: (WP_034828432.1 and WP_038644712.1 and WP_038646663.1 and WP_038649431.1) or (WP_034828432.1 and WP_038644712.1 and WP_038646663.1 and WP_038650142.1) or (WP_038643983.1 and WP_038643989.1 and WP_038645717.1 and WP_038649431.1)

33. Toluene  outer membrane porin transport
   Toluene [extracellular space] <-> Toluene [periplasm]
   Genes: WP_038643920.1

34. Tetradecanoate transport via facilitated irreversible diffusion (extracellular to periplasm)
   Tetradecanoate (n-C14:0) [extracellular space] -> Tetradecanoate (n-C14:0) [periplasm]
   Genes: WP_034825171.1

35. Tetradecenoate transport via facilitated irreversible diffusion (extracellular to periplasm)
   Tetradecenoate (n-C14:1) [extracellular space] -> Tetradecenoate (n-C14:1) [periplasm]
   Genes: WP_034825171.1

36. Tetracycline transport via TolC system
   H+ [periplasm] + Tetracycline [periplasm] -> H+ [cytosol] + Tetracycline [extracellular space]
   Genes: (WP_038644675.1 and WP_038645502.1 and WP_038648516.1) or (WP_038644675.1 and WP_038647056.1 and WP_038648516.1) or (WP_038644675.1 and WP_038648516.1 and WP_038648518.1)

37. Uridine transport via diffusion (extracellular to periplasm)
   Uridine [extracellular space] <-> Uridine [periplasm]
   Genes: WP_034826809.1

38. Novobiocin transport via diffusion (extracellular to periplasm)
   Novobiocin [extracellular space] <-> Novobiocin [periplasm]
   Genes: none (spontaneous)

39. Novobiocin transport via TolC system
   H+ [periplasm] + Novobiocin [periplasm] -> H+ [cytosol] + Novobiocin [extracellular space]
   Genes: (WP_038644675.1 and WP_038645502.1 and WP_038648516.1) or (WP_038644675.1 and WP_038647056.1 and WP_038648516.1) or (WP_038644675.1 and WP_038648516.1 and WP_038648518.1)

40. Rifampin transport via diffusion (extracellular to periplasm)
   Rifampin [extracellular space] <-> Rifampin [periplasm]
   Genes: none (spontaneous)

41. Rifampin transport via TolC system
   H+ [periplasm] + Rifampin [periplasm] -> H+ [cytosol] + Rifampin [extracellular space]
   Genes: (WP_038644675.1 and WP_038645502.1 and WP_038648516.1) or (WP_038644675.1 and WP_038647056.1 and WP_038648516.1) or (WP_038644675.1 and WP_038648516.1 and WP_038648518.1)

Subsystem: Transport, Outer Membrane